EMBL GEMs Hyphomonas oceanitis SCH89: Transport, extracellular
Organism: Hyphomonas oceanitis SCH89
32 reactions and 21 genes.
The model file names no subsystems; reactions are grouped by the subsystem or pathway that their identifiers have in BiGG, VMH, KEGG or MetaCyc, so a group may be only a fragment of its pathway.

1. Acetaldehyde reversible transport (ACALDt)
   Acetaldehyde [extracellular space] <=> Acetaldehyde [cytosol]
   Genes: none (spontaneous)

2. L alanine reversible transport via proton symport (ALAt2r)
   L-Alanine [extracellular space] + H+ [extracellular space] <=> L-Alanine [cytosol] + H+ [cytosol]
   Genes: WP_035539777.1

3. Alanine-Sodium symporter (ALAt4)
   L-Alanine [extracellular space] + Sodium [extracellular space] => L-Alanine [cytosol] + Sodium [cytosol]
   Genes: WP_035539777.1

4. L arganine reversible transport via proton symport (ARGt2r)
   L-Arginine [extracellular space] + H+ [extracellular space] => L-Arginine [cytosol] + H+ [cytosol]
   Genes: WP_035540962.1

5. ARGtiDF (ARGt5r)
   L-Arginine [extracellular space] <=> L-Arginine [cytosol]
   Genes: WP_035540962.1

6. Benzoate transport (diffusion) (BZt)
   Benzoate [extracellular space] <=> Benzoate [cytosol]
   Genes: none (spontaneous)

7. Choline transport via proton symport (CHLt2)
   Choline [extracellular space] + H+ [extracellular space] <=> Choline [cytosol] + H+ [cytosol]
   Genes: WP_035541287.1 or WP_051625087.1

8. CO2 transporter via diffusion (CO2t)
   CO2 [extracellular space] <=> CO2 [cytosol]
   Genes: none (spontaneous)

9. Deoxyadenosine transport in via proton symport (DADNt2)
   Deoxyadenosine [extracellular space] + H+ [extracellular space] => Deoxyadenosine [cytosol] + H+ [cytosol]
   Genes: WP_035535815.1

10. Deoxycytidine transport in via proton symport (DCYTt2)
   Deoxycytidine [extracellular space] + H+ [extracellular space] => Deoxycytidine [cytosol] + H+ [cytosol]
   Genes: WP_035535815.1

11. Deoxyuridine transport in via proton symport (DURIt2)
   Deoxyuridine [extracellular space] + H+ [extracellular space] => Deoxyuridine [cytosol] + H+ [cytosol]
   Genes: WP_035535815.1

12. Ethanolamine transport via diffusion  extracellular (ETHAt)
   Ethanolamine [extracellular space] <=> Ethanolamine [cytosol]

13. Glycolate transport via proton symport, reversible (GLYCLTt2r)
   Glycolate [extracellular space] + H+ [extracellular space] <=> Glycolate [cytosol] + H+ [cytosol]

14. Glycine reversible transport via proton symport (GLYt2r)
   Glycine [extracellular space] + H+ [extracellular space] <=> Glycine [cytosol] + H+ [cytosol]
   Genes: WP_035539777.1

15. H2O transport via diffusion (H2Ot)
   H2O [extracellular space] <=> H2O [cytosol]
   Genes: WP_035536888.1 (can also be spontaneous)

16. H2St
   Hydrogen sulfide [extracellular space] <=> Hydrogen sulfide [cytosol]
   Genes: none (spontaneous)

17. L-idonate transport via proton symport, reversible (IDONt2r), EC 3.6.3
   H+ [extracellular space] + L-Idonate [extracellular space] <=> H+ [cytosol] + L-Idonate [cytosol]

18. Potassium reversible transport  via proton symport (Kt2r)
   H+ [extracellular space] + Potassium [extracellular space] => H+ [cytosol] + Potassium [cytosol]
   Genes: WP_035535636.1 or WP_051624375.1

19. LYStiDF (LYSt5r)
   L-Lysine [extracellular space] <=> L-Lysine [cytosol]
   Genes: WP_035540962.1

20. Melibiose transport in via symport (MELIBt2)
   H+ [extracellular space] + Melibiose [extracellular space] => H+ [cytosol] + Melibiose [cytosol]
   Genes: WP_084146354.1

21. Sodium proton antiporter  HNA is 11 (NAt3_1)
   Sodium [cytosol] + H+ [extracellular space] => H+ [cytosol] + Sodium [extracellular space]
   Genes: WP_035536909.1 or WP_035537037.1 or WP_035537040.1 or WP_051624606.1 or WP_084146181.1

22. Ammonia reversible transport (NH4t)
   Ammonium [extracellular space] <=> Ammonium [cytosol]
   Genes: WP_035538413.1 (can also be spontaneous)

23. O2 transport  diffusion (O2t)
   O2 [extracellular space] <=> O2 [cytosol]
   Genes: none (spontaneous)

24. Ornithine transport via diffusion (ORNt)
   Ornithine [extracellular space] <=> Ornithine [cytosol]
   Genes: WP_035540962.1

25. Phosphate reversible transport via symport (PIt2r)
   H+ [extracellular space] + Phosphate [extracellular space] <=> H+ [cytosol] + Phosphate [cytosol]
   Genes: WP_035535303.1 or WP_035538736.1 or WP_035542148.1

26. L proline reversible transport via proton symport (PROt2r)
   H+ [extracellular space] + L-Proline [extracellular space] <=> H+ [cytosol] + L-Proline [cytosol]
   Genes: WP_035539225.1

27. Na+/Proline-L symporter (PROt4)
   Sodium [extracellular space] + L-Proline [extracellular space] => Sodium [cytosol] + L-Proline [cytosol]
   Genes: WP_035539225.1

28. Pyridoxine transport via diffusion (PYDXNtr)
   Pyridoxine [extracellular space] <=> Pyridoxine [cytosol]

29. SO4t4 2 (SO4t4_2)
   2 Sodium [extracellular space] + Sulfate [extracellular space] => 2 Sodium [cytosol] + Sulfate [cytosol]
   Genes: WP_035536158.1

30. Spermidine transport out via proton antiport (SPMDt3)
   Spermidine [cytosol] + H+ [extracellular space] => H+ [cytosol] + Spermidine [extracellular space]
   Genes: WP_035535356.1

31. Uridine transport in via proton symport (URIt2)
   H+ [extracellular space] + Uridine [extracellular space] => H+ [cytosol] + Uridine [cytosol]
   Genes: WP_035535815.1

32. Xanthine reversible transport (XANt)
   Xanthine [extracellular space] <=> Xanthine [cytosol]

Genes: WP_035539777.1, WP_035540962.1, WP_035541287.1, WP_051625087.1, WP_035535815.1, WP_035536888.1, WP_035535636.1, WP_051624375.1, WP_084146354.1, WP_035536909.1, WP_035537037.1, WP_035537040.1, WP_051624606.1, WP_084146181.1, WP_035538413.1, WP_035535303.1, WP_035538736.1, WP_035542148.1, WP_035539225.1, WP_035536158.1, WP_035535356.1